Alpha-ribazole biosynthesis in Streptomyces clavuligerus

Class: Nucleoside biosynthesis. Proteins placed by automatic annotation (unreviewed entries).

Sub-pathway: alpha-ribazole from 5,6-dimethylbenzimidazole
Step 1 of 2: nicotinate-nucleotide--dimethylbenzimidazole phosphoribosyltransferase (EC 2.4.2.21). Genes: cobT (SCLAV_1394, B5GV03), SCLAV_0780a (E2PVA9)
  5,6-dimethylbenzimidazole + nicotinate beta-D-ribonucleotide = alpha-ribazole 5'-phosphate + nicotinate + H(+) [RHEA:11196]
